Organism: Catellicoccus marimammalium M35/04/3. Proteins placed by automatic annotation (unreviewed entries).

Sub-pathway: 5-amino-1-(5-phospho-D-ribosyl)imidazole-4-carboxamide from 5-amino-1-(5-phospho-D-ribosyl)imidazole-4-carboxylate
Step 2 of 2: adenylosuccinate lyase (EC 4.3.2.2). Genes: C683_0963 (K8Z8I7)
  (2S)-2-[5-amino-1-(5-phospho-beta-D-ribosyl)imidazole-4-carboxamido]succinate = 5-amino-1-(5-phospho-beta-D-ribosyl)imidazole-4-carboxamide + fumarate [RHEA:23920]
  N(6)-(1,2-dicarboxyethyl)-AMP = fumarate + AMP [RHEA:16853]

Pathway: IMP biosynthesis via de novo pathway (purine metabolism) in Catellicoccus marimammalium M35/04/3.
